Malonyl-CoA biosynthesis in Acinonyx jubatus

Class: Lipid metabolism. Proteins placed by automatic annotation (unreviewed entries).

Sub-pathway: malonyl-CoA from acetyl-CoA
Step 1 of 1: acetyl-CoA carboxylase (EC 6.4.1.2). Genes: ACACA (A0A6J0A0S0), ACACB (A0A6J1Y4B6)
  hydrogencarbonate + acetyl-CoA + ATP = malonyl-CoA + ADP + phosphate + H(+) [RHEA:11308]
